Organism: Roseovarius pacificus. Proteins placed by automatic annotation (unreviewed entries).

Sub-pathway: AMP from IMP
Step 1 of 2: adenylosuccinate synthase (EC 6.3.4.4). Genes: purA (SAMN05444398_102100, A0A1M6ZY03)
  IMP + L-aspartate + GTP = N(6)-(1,2-dicarboxyethyl)-AMP + GDP + phosphate + 2 H(+) [RHEA:15753]
Step 2 of 2: adenylosuccinate lyase (EC 4.3.2.2). Genes: SAMN05444398_10793 (A0A1M7EJG1)
  (2S)-2-[5-amino-1-(5-phospho-beta-D-ribosyl)imidazole-4-carboxamido]succinate = 5-amino-1-(5-phospho-beta-D-ribosyl)imidazole-4-carboxamide + fumarate [RHEA:23920]
  N(6)-(1,2-dicarboxyethyl)-AMP = fumarate + AMP [RHEA:16853]

Pathway: AMP biosynthesis via de novo pathway (purine metabolism) in Roseovarius pacificus.
